Pentose phosphate pathway in Vibrio splendidus
Subsystem of Vibrio_splendidus_S52_bc47_testmultiplegenomes (TheMEMOLab/SalmonMicrobialGenomeAtlas_SMGA), a genome-scale metabolic model of Vibrio splendidus. It holds 16 reactions and 21 genes.
The model file names no subsystems; reactions are grouped by the subsystem or pathway that their identifiers have in BiGG, VMH, KEGG or MetaCyc, so a group may be only a fragment of its pathway.

reaction | equation | compartment | EC | gene rule | PMID
ATP D ribose 5 phosphotransferase | ATP + D-Ribose -> H+ + ADP + Alpha-D-Ribose 5-phosphate | cytosol | 2.7.1.15 | Vibrio_splendidus_S52_bc47__testmultiplegenomes.RAST.CDS.3252 | -
ATP D ribose 5 phosphate diphosphotransferase | ATP + Alpha-D-Ribose 5-phosphate <-> H+ + AMP + 5-Phospho-alpha-D-ribose 1-diphosphate | cytosol | 2.7.6.1 | Vibrio_splendidus_S52_bc47__testmultiplegenomes.RAST.CDS.312 | -
D ribose 5 phosphate aldose ketose isomerase | Alpha-D-Ribose 5-phosphate <-> D-Ribulose 5-phosphate | cytosol | 5.3.1.6 | Vibrio_splendidus_S52_bc47__testmultiplegenomes.RAST.CDS.1509 | -
D Ribulose 5 phosphate 3 epimerase | D-Ribulose 5-phosphate <-> D-Xylulose 5-phosphate | cytosol | 5.1.3.1 | Vibrio_splendidus_S52_bc47__testmultiplegenomes.RAST.CDS.1307 or Vibrio_splendidus_S52_bc47__testmultiplegenomes.RAST.CDS.4479 | -
Sedoheptulose 7 phosphate D glyceraldehyde 3 phosphate glycolaldehyde transferase | Glyceraldehyde 3-phosphate + Sedoheptulose 7-phosphate <-> Alpha-D-Ribose 5-phosphate + D-Xylulose 5-phosphate | cytosol | 2.2.1.1 | Vibrio_splendidus_S52_bc47__testmultiplegenomes.RAST.CDS.1500 or Vibrio_splendidus_S52_bc47__testmultiplegenomes.RAST.CDS.3741 | -
D Ribose 1 5 phosphomutase | Alpha-D-Ribose 1-phosphate <-> Alpha-D-Ribose 5-phosphate | cytosol | 5.4.2.2, 5.4.2.7 | Vibrio_splendidus_S52_bc47__testmultiplegenomes.RAST.CDS.1660 | -
ATP 2 dehydro 3 deoxy D gluconate 6 phosphotransferase | ATP + 2-Dehydro-3-deoxy-D-gluconate -> H+ + ADP + 2-Dehydro-3-deoxy-D-gluconate 6-phosphate | cytosol | 2.7.1.178, 2.7.1.45 | Vibrio_splendidus_S52_bc47__testmultiplegenomes.RAST.CDS.4344 or Vibrio_splendidus_S52_bc47__testmultiplegenomes.RAST.CDS.4383 or Vibrio_splendidus_S52_bc47__testmultiplegenomes.RAST.CDS.2344 | -
2 dehydro 3 deoxy D gluconate 6 phosphate D glyceraldehyde 3 phosphate lyase | 2-Dehydro-3-deoxy-D-gluconate 6-phosphate -> Pyruvate + Glyceraldehyde 3-phosphate | cytosol | 4.1.2.-, 4.1.2.14 | Vibrio_splendidus_S52_bc47__testmultiplegenomes.RAST.CDS.4345 or Vibrio_splendidus_S52_bc47__testmultiplegenomes.RAST.CDS.2343 or Vibrio_splendidus_S52_bc47__testmultiplegenomes.RAST.CDS.4382 | -
2 deoxy D ribose 5 phosphate acetaldehyde lyase D glyceraldehyde 3 phosphate forming | 2-Deoxy-D-ribose 5-phosphate <-> Acetaldehyde + Glyceraldehyde 3-phosphate | cytosol | 4.1.2.4 | Vibrio_splendidus_S52_bc47__testmultiplegenomes.RAST.CDS.1658 | -
sedoheptulose 7 phosphate D glyceraldehyde 3 phosphate glyceronetransferase | Glyceraldehyde 3-phosphate + Sedoheptulose 7-phosphate <-> D-Fructose 6-phosphate + D-Erythrose 4-phosphate | cytosol | 2.2.1.2 | Vibrio_splendidus_S52_bc47__testmultiplegenomes.RAST.CDS.3740 | -
ATP D Gluconate 6 phosphotransferase | ATP + D-Gluconate -> H+ + ADP + 6-Phospho-D-gluconate | cytosol | 2.7.1.12 | Vibrio_splendidus_S52_bc47__testmultiplegenomes.RAST.CDS.4748 | -
6 phospho D gluconate NADP plus 2 oxidoreductase decarboxylating | NADP+ + 6-Phospho-D-gluconate -> CO2 + NADPH + D-Ribulose 5-phosphate | cytosol | 1.1.1.351, 1.1.1.44 | (Vibrio_splendidus_S52_bc47__testmultiplegenomes.RAST.CDS.4749 or Vibrio_splendidus_S52_bc47__testmultiplegenomes.RAST.CDS.2440) or (Vibrio_splendidus_S52_bc47__testmultiplegenomes.RAST.CDS.4749 or Vibrio_splendidus_S52_bc47__testmultiplegenomes.RAST.CDS.2440) | -
6 Phospho D glucono 1 5 lactone lactonohydrolase | H2O + 6-phospho-D-glucono-1,5-lactone -> H+ + 6-Phospho-D-gluconate | cytosol | 3.1.1.31 | Vibrio_splendidus_S52_bc47__testmultiplegenomes.RAST.CDS.2439 | -
2 deoxy D ribose 1 phosphate 1 5 phosphomutase | 2-Deoxy-D-ribose 1-phosphate <-> 2-Deoxy-D-ribose 5-phosphate | cytosol | 5.4.2.7 | Vibrio_splendidus_S52_bc47__testmultiplegenomes.RAST.CDS.1660 | -
R02750 | H+ + ADP + 2-Deoxy-D-ribose 5-phosphate <-> ATP + Deoxyribose | cytosol | 2.7.1.15 | Vibrio_splendidus_S52_bc47__testmultiplegenomes.RAST.CDS.3252 | -
ATP R glycerate 2 phosphotransferase | ATP + glyc_R -> H+ + ADP + D-Glycerate 2-phosphate | cytosol | 2.7.1.-, 2.7.1.165, 2.7.1.31 | Vibrio_splendidus_S52_bc47__testmultiplegenomes.RAST.CDS.4123 | -